A KEGG organism pathway
Organism: Acidovorax sp. JS42 (Prokaryotes > Bacteria > Betaproteobacteria > Acidovorax)
The steps and any description are KEGG's general ones. This genome's genes are matched to them by orthology.

[Reaction sequence 1]
Step 1: Pyruvate + Thiamin diphosphate => 2-(alpha-Hydroxyethyl)thiamine diphosphate. Pyruvate + Thiamin diphosphate <=> 2-(alpha-Hydroxyethyl)thiamine diphosphate + CO2 (R00014, EC 1.2.4.1). Catalysed by pyruvate dehydrogenase E1 component: Ajs_2125, Ajs_1617.
Step 2: 2-(alpha-Hydroxyethyl)thiamine diphosphate + Enzyme N6-(lipoyl)lysine <=> [Dihydrolipoyllysine-residue acetyltransferase] S-acetyldihydrolipoyllysine + Thiamin diphosphate (R03270, EC 1.2.4.1). Catalysed by pyruvate dehydrogenase E1 component: Ajs_2125, Ajs_1617.
Step 3: [Dihydrolipoyllysine-residue acetyltransferase] S-acetyldihydrolipoyllysine <=> Acetyl-CoA + Enzyme N6-(dihydrolipoyl)lysine. Acetyl-CoA + Enzyme N6-(dihydrolipoyl)lysine <=> CoA + [Dihydrolipoyllysine-residue acetyltransferase] S-acetyldihydrolipoyllysine (R02569, EC 2.3.1.12). Catalysed by pyruvate dehydrogenase E2 component (dihydrolipoyllysine-residue acetyltransferase): Ajs_2124.
* Alternative to steps 1-3: Pyruvate => Acetyl-CoA. Pyruvate + CoA + NAD+ <=> Acetyl-CoA + CO2 + NADH + H+ (R00209, EC 1.2.1.104). Catalysed by pyruvate dehydrogenase E1 component: Ajs_2125, Ajs_1617; dihydrolipoyl dehydrogenase: Ajs_2245, Ajs_1352, Ajs_2123, Ajs_2096, Ajs_1824; pyruvate dehydrogenase E2 component (dihydrolipoyllysine-residue acetyltransferase): Ajs_2124.
Step 4: Enzyme N6-(dihydrolipoyl)lysine <=> Enzyme N6-(lipoyl)lysine. Enzyme N6-(dihydrolipoyl)lysine + NAD+ <=> Enzyme N6-(lipoyl)lysine + NADH + H+ (R07618, EC 1.8.1.4). Catalysed by dihydrolipoyl dehydrogenase: Ajs_2245, Ajs_1352, Ajs_2123, Ajs_2096, Ajs_1824.

[Reaction sequence 2]
Step 1: Phosphoenolpyruvate + CO2 => Oxaloacetate. Orthophosphate + Oxaloacetate <=> H2O + Phosphoenolpyruvate + CO2 (R00345, EC 4.1.1.31). Catalysed by phosphoenolpyruvate carboxylase: Ajs_2889.
Step 2: Oxaloacetate <=> (S)-Malate. (S)-Malate + NAD+ <=> Oxaloacetate + NADH + H+ (R00342, EC 1.1.1.37). Catalysed by malate dehydrogenase: Ajs_2791.

[Further reactions]
* (S)-Malate <=> Pyruvate + CO2. (S)-Malate + NADP+ <=> Pyruvate + CO2 + NADPH + H+ (R00216, EC 1.1.1.40). Catalysed by malate dehydrogenase (oxaloacetate-decarboxylating)(NADP+): Ajs_1112, Ajs_4106.
* Acetyl phosphate <=> Acetate. ATP + Acetate <=> ADP + Acetyl phosphate (R00315, EC 2.7.2.1). Catalysed by acetate kinase: Ajs_2674.
* Pyruvate <=> Phosphoenolpyruvate. ATP + Pyruvate + H2O <=> AMP + Phosphoenolpyruvate + Orthophosphate (R00199, EC 2.7.9.2). Catalysed by pyruvate, water dikinase: Ajs_2164, Ajs_2879.
* Phosphoenolpyruvate => Pyruvate. ATP + Pyruvate <=> ADP + Phosphoenolpyruvate (R00200, EC 2.7.1.40). Catalysed by pyruvate kinase: Ajs_3956.
* Acetyl phosphate => Acetate. Acetyl phosphate + H2O <=> Acetate + Orthophosphate (R00317, EC 3.6.1.7). Catalysed by acylphosphatase: Ajs_4152.
* Acetate <=> Acetyl-CoA. ATP + Acetate + CoA <=> ADP + Acetyl-CoA + Orthophosphate (R00229, EC 6.2.1.13). Catalysed by acetate---CoA ligase (ADP-forming): Ajs_3975.
* Acetate <=> Acetyl adenylate. ATP + Acetate <=> Diphosphate + Acetyl adenylate (R00316, EC 6.2.1.1). Catalysed by acetyl-CoA synthetase: Ajs_1067.
* Acetyl adenylate <=> Acetyl-CoA. Acetyl adenylate + CoA <=> AMP + Acetyl-CoA (R00236, EC 6.2.1.1). Catalysed by acetyl-CoA synthetase: Ajs_1067.
* Acetyl-CoA => Acetoacetyl-CoA. 2 Acetyl-CoA <=> CoA + Acetoacetyl-CoA (R00238, EC 2.3.1.16, 2.3.1.9). Catalysed by acetyl-CoA C-acetyltransferase: Ajs_1685, Ajs_1931, Ajs_2073, Ajs_2317, Ajs_0014, Ajs_0124, Ajs_3738, Ajs_3776, Ajs_0105.
* Acetyl-CoA => (S)-Malate. (S)-Malate + CoA <=> Acetyl-CoA + H2O + Glyoxylate (R00472, EC 2.3.3.9). Catalysed by malate synthase: Ajs_0338.
* Acetate <=> Acetyl-CoA. Succinyl-CoA + Acetate <=> Acetyl-CoA + Succinate (R10343, EC 2.8.3.18). Catalysed by succinyl-CoA:acetate CoA-transferase: Ajs_0046.
* Acetyl-CoA => Malonyl-CoA. ATP + Acetyl-CoA + HCO3- <=> ADP + Orthophosphate + Malonyl-CoA (R00742, EC 6.4.1.2). Catalysed by acetyl-CoA carboxylase, biotin carboxylase subunit: Ajs_3638; acetyl-CoA carboxylase carboxyl transferase subunit alpha: Ajs_1625; acetyl-CoA carboxylase carboxyl transferase subunit beta: Ajs_3241; acetyl-CoA carboxylase biotin carboxyl carrier protein: Ajs_3639.
* Acetyl-CoA => alpha-Isopropylmalate. alpha-Isopropylmalate + CoA <=> Acetyl-CoA + 3-Methyl-2-oxobutanoic acid + H2O (R01213, EC 2.3.3.13). Catalysed by 2-isopropylmalate synthase: Ajs_1773, Ajs_1774.
* (R)-Lactate => Pyruvate. (R)-Lactate + 2 Ferricytochrome c <=> Pyruvate + 2 Ferrocytochrome c + 2 H+ (R00197, EC 1.1.2.4). Catalysed by D-lactate dehydrogenase (cytochrome): Ajs_0040.
* (R)-Lactate <=> Pyruvate. (R)-Lactate + NAD+ <=> Pyruvate + NADH + H+ (R00704, EC 1.1.1.28). Catalysed by D-lactate dehydrogenase: Ajs_2163, Ajs_2682.
* Phosphoenolpyruvate => Pyruvate. Nucleoside triphosphate + Pyruvate <=> NDP + Phosphoenolpyruvate (R02320, EC 2.7.1.40). Catalysed by pyruvate kinase: Ajs_3956.
* Oxaloacetate <=> Phosphoenolpyruvate. GTP + Oxaloacetate <=> GDP + Phosphoenolpyruvate + CO2 (R00431, EC 4.1.1.32). Catalysed by phosphoenolpyruvate carboxykinase (GTP): Ajs_0078.
* Oxaloacetate <=> Phosphoenolpyruvate. ITP + Oxaloacetate <=> IDP + Phosphoenolpyruvate + CO2 (R00726, EC 4.1.1.32). Catalysed by phosphoenolpyruvate carboxykinase (GTP): Ajs_0078.
* (S)-Malate <=> Fumarate. (S)-Malate <=> Fumarate + H2O (R01082, EC 4.2.1.2). Catalysed by fumarate hydratase, class I: Ajs_1056; fumarate hydratase, class II: Ajs_1057.
* (S)-Lactate => Pyruvate. (S)-Lactate + 2 Ferricytochrome c <=> Pyruvate + 2 Ferrocytochrome c + 2 H+ (R00196, EC 1.1.2.3). Catalysed by L-lactate dehydrogenase (cytochrome): Ajs_3487, Ajs_3298.
* Ethanol <=> Acetaldehyde. Ethanol + NADP+ <=> Acetaldehyde + NADPH + H+ (R00746, EC 1.1.1.2). Catalysed by alcohol dehydrogenase (NADP+): Ajs_0645.
* Acetaldehyde <=> Acetyl-CoA. Acetaldehyde + CoA + NAD+ <=> Acetyl-CoA + NADH + H+ (R00228, EC 1.2.1.10). Catalysed by acetaldehyde/propanal dehydrogenase: Ajs_0223.
* Acetaldehyde <=> Acetate. Acetaldehyde + NAD+ + H2O <=> Acetate + NADH + H+ (R00710, EC 1.2.1.3). Catalysed by aldehyde dehydrogenase (NAD+): Ajs_1756.
* Acetaldehyde <=> Acetate. Acetaldehyde + NADP+ + H2O <=> Acetate + NADPH + H+ (R00711, EC 1.2.1.-). Catalysed by aldehyde dehydrogenase: Ajs_1890.
* Ethanol <=> Acetaldehyde. Ethanol + NAD+ <=> Acetaldehyde + NADH + H+ (R00754, EC 1.1.1.1). Catalysed by alcohol dehydrogenase: Ajs_1375; S-(hydroxymethyl)glutathione dehydrogenase / alcohol dehydrogenase: Ajs_2800; alcohol dehydrogenase, propanol-preferring: Ajs_1889.
* (R)-S-Lactoylglutathione => (R)-Lactate. (R)-S-Lactoylglutathione + H2O <=> Glutathione + (R)-Lactate (R01736, EC 3.1.2.6). Catalysed by hydroxyacylglutathione hydrolase: Ajs_1743, Ajs_0228.
* (R)-Lactaldehyde <=> Methylglyoxal. (R)-Lactaldehyde + NAD+ <=> Methylglyoxal + NADH + H+ (R02527, EC 1.1.1.79). Catalysed by glyoxylate/hydroxypyruvate reductase: Ajs_3758.
* (R)-S-Lactoylglutathione <=> Methylglyoxal. (R)-S-Lactoylglutathione <=> Glutathione + Methylglyoxal (R02530, EC 4.4.1.5). Catalysed by lactoylglutathione lyase: Ajs_2047, Ajs_2044.

[Other genes on the map]
* Ajs_2490: D-isomer specific 2-hydroxyacid dehydrogenase, NAD-binding protein [K00090; EC 1.1.1.79, 1.1.1.81, 1.1.1.215]

This pathway is Pyruvate metabolism - Acidovorax sp. JS42.
KEGG pathway ajs00620
Class: Metabolism > Carbohydrate metabolism

[Modules complete in this genome]
* CAM (Crassulacean acid metabolism), dark (M00168)
* Pyruvate oxidation, pyruvate => acetyl-CoA (M00307)
